Organism: Methylomagnum ishizawai RS11D-Pr, genome GCF_019670005.1 (Gammaproteobacteria); 1 of 2 orthologous groups of one pathway present.

- AdhE, Succinate-semialdehyde dehydrogenase (COG1012; EC 1.2.1.16): K5658_RS07370 (WP_221066301.1, 486 aa), K5658_RS08770 (WP_221066561.1, 454 aa)
  (1) succinate semialdehyde + NADP(+) + H2O = succinate + NADPH + 2 H(+). (2) succinate semialdehyde + NAD(+) + H2O = succinate + NADH + 2 H(+)
Not found in this genome: PutA (COG0506)

Pathway or system: Proline degradation.
